Organism: Fonsecaea monophora. Proteins placed by automatic annotation (unreviewed entries).

Other members. Genes: AYO21_10814 (A0A177ESR5), AYO21_09314 (A0A177EWS6), AYO21_08491 (A0A177F0D6), AYO21_07238 (A0A177F2V5), AYO21_07161 (A0A177F2Y2), AYO21_07641 (A0A177F3K2), AYO21_07553 (A0A177F413), AYO21_06619 (A0A177F5U5), AYO21_05580 (A0A177F9L7), AYO21_04813 (A0A177FBE1), AYO21_03340 (A0A177FDV7), AYO21_03695 (A0A177FED0), AYO21_02653 (A0A177FFG1), AYO21_02032 (A0A177FHR1), AYO21_01968 (A0A177FJ01), AYO21_01460 (A0A177FJI4), AYO21_01783 (A0A177FJJ0)

Pathway: protein ubiquitination (protein modification) in Fonsecaea monophora.
